Organism: Marinomonas hwangdonensis. Proteins placed by automatic annotation (unreviewed entries).

Sub-pathway: glycine from L-threonine
Step 1 of 2: L-threonine 3-dehydrogenase (EC 1.1.1.103). Genes: tdh (EBI00_09775, A0A3M8Q2V9)
  L-threonine + NAD(+) = (2S)-2-amino-3-oxobutanoate + NADH + H(+) [RHEA:13161]
Step 2 of 2: glycine C-acetyltransferase (EC 2.3.1.29). Genes: kbl (EBI00_09770, A0A3M8Q2W1)
  glycine + acetyl-CoA = (2S)-2-amino-3-oxobutanoate + CoA [RHEA:20736]

Pathway: L-threonine degradation via oxydo-reductase pathway (amino-acid degradation) in Marinomonas hwangdonensis.
